Organism: Streptomyces clavuligerus. Proteins placed by automatic annotation (unreviewed entries).

Sub-pathway: sulfite from sulfate
Step 1 of 3: sulfate adenylyltransferase (EC 2.7.7.4). Genes: cysD (SCLAV_4895, E2PVX8)
  sulfate + ATP + H(+) = adenosine 5'-phosphosulfate + diphosphate [RHEA:18133]
Step 2 of 3: adenylyl-sulfate kinase (EC 2.7.1.25). Genes: cysC (SCLAV_4896, E2PVX9)
  adenosine 5'-phosphosulfate + ATP = 3'-phosphoadenylyl sulfate + ADP + H(+) [RHEA:24152]

Pathway: hydrogen sulfide biosynthesis (sulfur metabolism) in Streptomyces clavuligerus.
